Organism: Mus musculus (translated from human by orthology)
Evidence: text mining, prediction, high-throughput screens or automatic expansion of pathway diagrams; not curated as such by hand

Text-mined or predicted regulation:
- Tp53 (Cellular tumor antigen p53) activates (majority of sources) or inhibits [this gene product] [ExTRI, GEREDB, PAZAR, DoRothEA confidence D; PMID 12857899, 15501971, 9839551]
- Nkx2-1 (Homeobox protein Nkx-2.1) induces transcription of [this gene product] [GEREDB; PMID 10401666, 9653173]
- Pax8 (Paired box protein Pax-8) induces transcription of [this gene product] [GEREDB; PMID 10401666, 9653173]
- Stat1 induces transcription of [this gene product] [ARACNe-GTEx, GEREDB, PAZAR, DoRothEA confidence D; PMID 19439556, 9396771]
- Jun (Transcription factor Jun) induces transcription of [this gene product] [GEREDB; PMID 8344255]
- Nfkb1 (Nuclear factor NF-kappa-B p105 subunit) represses transcription of [this gene product] [ENCODE-proximal, GEREDB; PMID 1565643]
- Nr4a3 (Nuclear receptor subfamily 4 group A member 3) induces transcription of [this gene product] [ExTRI; PMID 11137212]
- Rel induces transcription of [this gene product] [GEREDB; PMID 7983736]
- Rfx5 (DNA-binding protein Rfx5) induces transcription of [this gene product] [ENCODE-proximal, ExTRI; PMID 14678199]
- Zfx (Zinc finger X-chromosomal protein) induces transcription of [this gene product] [ExTRI; PMID 8657576]
- Transcription factors without a cited paper, each regulates transcription of [this gene product]: Atf1, Atf2, Creb1 [RegNetwork, TRED, DoRothEA confidence D]; Ctcf, E2f1, Fos, Hnf4a, Mitf, Tal1 [PAZAR, DoRothEA confidence D]; Spi1 [ENCODE-proximal]

Target: H2-D1
Identifier: P14426
Protein name: H-2 class I histocompatibility antigen, D-K alpha chain